formate assimilation into 5,10-methylenetetrahydrofolate

Organism: Volvox carteri
Source: VcarteriCyc enzyme list, placed on PMN pathways by enzyme name (computationally predicted pathway/genome database)

Reactions in order:
1. a tetrahydrofolate + ATP + formate <=> an N10-formyltetrahydrofolate + ADP + phosphate (EC 6.3.4.3; FORMATETHFLIG-RXN)
   enzyme: formate:tetrahydropteroylpolyglutamate ligase, encoded by Vocar.0028s0103
2. an N10-formyltetrahydrofolate + H+ <=> a 5,10-methenyltetrahydrofolate + H2O (EC 3.5.4.9; METHENYLTHFCYCLOHYDRO-RXN)
   enzyme: methenyltetrahydrofolate cyclohydrolase, encoded by Vocar.0005s0290, Vocar.0005s0474, Vocar.0015s0277
3. a 5,10-methenyltetrahydrofolate + NADPH <=> a 5,10-methylenetetrahydrofolate + NADP+ (EC 1.5.1.5; METHYLENETHFDEHYDROG-NADP-RXN)
   enzyme: methylenetetrahydrofolate dehydrogenase, encoded by Vocar.0005s0290, Vocar.0005s0474, Vocar.0015s0277

Genes (4): Vocar.0028s0103, Vocar.0005s0290, Vocar.0005s0474, Vocar.0015s0277

Identifier: PWY-1722
Pathway class: C1 Compound Utilization and Assimilation
Linked pathways: an N10-formyltetrahydrofolate -> 5-aminoimidazole ribonucleotide biosynthesis I
Evidence in the reference record: computational

Summary (from the reference record of this pathway):
General Background The transfer of one-carbon units is essential in several pathways of cellular metabolism. In many of these processes, one-carbon transfers are mediated by the coenzyme tetrahydrofolate (THF). Modified derivatives of THF supply the activated one-carbon units required for the biosynthesis of purines, thymidylate, L-methionine, L-histidine, (R)-pantothenate, and formylmethionyl-tRNAfmet. Various catabolic reactions generate specific one-carbon derivatives of THF, which are then interconverted between different oxidation states. The enzymes involved are EC 6.3.4.3, formate—tetrahydrofolate ligase, EC 3.5.4.9, methenyltetrahydrofolate cyclohydrolase, and EC 1.5.1.5, methylenetetrahydrofolate dehydrogenase (NADP+). In many eukaryotes (plants excluded) these three activities are catalyzed by a single trifunctional enzyme known as the C1-THF synthase. In the yeast Saccharomyces cerevisiae it has been shown that two forms of this enzyme exist - a cytosolic enzyme, and a mitochondrial enzyme [PMID 2836393]. About this pathway in methylotrophs Methylotrophic bacteria produce very large amounts of formaldehyde, which serves as a central intermediate in biosynthesis. It has been suggested that the formaldehyde concentration in the cytoplasm of a methylotroph would rise to 100mM in less than 1 minute if formaldehyde consumption would stop [PMID 11073907]. Several different pathways for Formaldehyde Oxidation are known in bacteria, encoded by unrelated or distantly related genes. In a pathway of major importance in methylotrophs, formaldehyde is converted to formate by enzymes that utilize the "archaea-like" cofactor tetrahydromethanopterin (H4MPT) (see formaldehyde oxidation V (H4MPT pathway)). The formate is then directed to the serine cycle for biosynthesis of metabolic building blocks. This pathway is utilized in methylotrophs for the assimilation of the formate into 5,10-methylene-tetrahydrofolate, which is fed to the serine cycle [PMID 14645277]. Note that the tetrahydrofolate-based pathway shown here is a major biosynthetic pathway, while the tetrahydromethanopterin pathway is used mostly for the generation of reducing power and ATP.
